Organism: Rattus norvegicus (translated from human by orthology)

Regulation collected from pathway and interaction resources:
1. Phosphorylation at Ser98 by A0A8I6A6S0 [PhosphoSite, SIGNOR; PMID 25733682]; Ccnd1 [PhosphoSite, SIGNOR; PMID 25733682]
2. Phosphorylation at Ser121 by Prkaca [PhosphoSite]; A6JJR8 [PhosphoSite]
3. Phosphorylation at Thr145 by Gsk3b [PhosphoSite]
4. Phosphorylation at Ser149 by Gsk3b [PhosphoSite]
5. Phosphorylation at Ser153 by Gsk3b [PhosphoSite]
6. Phosphorylation at Ser180 by Mapk7 [HPRD, KEA, PhosphoSite, SIGNOR, dbPTM, phosphoELM; PMID 10849446, 18669648, 18691976, 18767875, 20068231, 16964243]; Mapk7 [SIGNOR; PMID 10849446]; Mapk12 [KEA; PMID 10849446]
7. Phosphorylation at Ser251 by Dyrk1a [PhosphoSite, REACH, SIGNOR; PMID 34109727]
8. Phosphorylation at Ser430 by Cdk5 [PhosphoSite, REACH, RLIMS-P, SIGNOR, Sparser; PMID 16356933, 19812325, 21741404, 22661957, 27199730, 27413575]

Target: Mef2d
Identifier: O89038
Protein name: Myocyte-specific enhancer factor 2D